# Protein modification > cysteine disulfide formation > chloroplast > thiol-disulfide oxidoreductase (LTO1)

Organism: Lupinus albus
Source: MapMan bin assignment (PLAZA 5.0)

Genes assigned to this bin (1):
- Lalb_Chr05g0212091

Identifier: 18.12.2.1
Parent bin: Protein modification > cysteine disulfide formation > chloroplast
